Acetyl-CoA biosynthesis in Mesobacillus persicus

Class: Metabolic intermediate biosynthesis. Proteins placed by automatic annotation (unreviewed entries).

Sub-pathway: acetyl-CoA from acetate
Step 1 of 2: acetate kinase (EC 2.7.2.1). Genes: ackA (SAMN05192533_102405, A0A1H7XX37)
  acetate + ATP = acetyl phosphate + ADP [RHEA:11352]
